Serratia sp. 2C06

Carbohydrate-active enzymes of this genome, by CAZy family (locus or protein name [GenBank protein]).
Taxonomy ID: 3416180
Lineage: cellular organisms; Bacteria; Pseudomonadati; Pseudomonadota; Gammaproteobacteria; Enterobacterales; Yersiniaceae; Serratia; unclassified Serratia (in: enterobacteria)
Glycoside Hydrolases (GH) in 43 proteins; GlycosylTransferases (GT) in 51 proteins; Carbohydrate Esterases (CE) in 2 proteins; Auxiliary Activitys (AA) in 2 proteins; Carbohydrate-Binding Modules (CBM) in 12 proteins

GH1 (4): ACP3TA_09570 [XSE74566.1]; ACP3TA_18325 [XSE71597.1]; ACP3TA_06235 [XSE73946.1]; ACP3TA_08205 [XSE74306.1]
GH2 (1): ACP3TA_21940 [XSE72279.1]
GH3 (3): ACP3TA_15175 (NagZ) [XSE71005.1]; ACP3TA_12410 (BglX) [XSE75086.1]; ACP3TA_17280 [XSE71401.1]
GH4 (1): ACP3TA_04150 [XSE73559.1]
GH8 (1): ACP3TA_06350 (BcsZ) [XSE73967.1]
GH13 (2): ACP3TA_12520 (AmyA) [XSE75107.1]; ACP3TA_08015 (TreC) [XSE74269.1]
GH18 (2): ACP3TA_19530 [XSE71824.1]; ACP3TA_06285 [XSE73954.1]
GH18+CBM12 (1): ACP3TA_11570 [XSE74930.1]
GH18+CBM5 (1): ACP3TA_23815 [XSE72627.1]
GH20 (2): ACP3TA_08035 [XSE74273.1]; ACP3TA_11615 [XSE74939.1]
GH23 (6): ACP3TA_08785 (SltY) [XSE74415.1]; ACP3TA_15550 [XSE71071.1]; ACP3TA_01990 (MltC) [XSE73163.1]; ACP3TA_24720 (MltF) [XSE72800.1]; ACP3TA_16590 [XSE75268.1]; ACP3TA_02155 [XSE73190.1]
GH23+CBM50+CBM50 (1): ACP3TA_09910 (MltD) [XSE74620.1]
GH24 (3): ACP3TA_15450 [XSE71053.1]; ACP3TA_03335 [XSE75187.1]; ACP3TA_09775 [XSE74599.1]
GH31 (1): ACP3TA_24475 [XSE72752.1]
GH32 (3): ACP3TA_16310 [XSE71219.1]; ACP3TA_00360 [XSE70480.1]; ACP3TA_02100 [XSE75176.1]
GH73 (1): ACP3TA_20635 (FlgJ) [XSE72037.1]
GH77 (1): ACP3TA_04375 (MalQ) [XSE73603.1]
GH102 (1): ACP3TA_00820 (MltA) [XSE72948.1]
GH103 (2): ACP3TA_23415 (MltB) [XSE72559.1]; ACP3TA_19665 [XSE75289.1]
GH186 (1): ACP3TA_14890 (MdoG) [XSE70950.1]
GHnc (2): ACP3TA_00005 [XSE70507.1]; ACP3TA_21110 [XSE72125.1]
GT1 (1): ACP3TA_08940 [XSE75223.1]
GT2 (14): ACP3TA_17790 [XSE71496.1]; ACP3TA_16705 (ArnC) [XSE71292.1]; ACP3TA_20285 [XSE71968.1]; ACP3TA_05345 [XSE73782.1]; ACP3TA_20295 [XSE71970.1]; ACP3TA_15605 [XSE71082.1]; ACP3TA_20305 [XSE71972.1]; ACP3TA_20280 [XSE71967.1]; ACP3TA_13610 [XSE70711.1]; ACP3TA_05305 [XSE73774.1]; ACP3TA_14895 (MdoH) [XSE70951.1]; ACP3TA_21850 [XSE72263.1]; ACP3TA_06340 (BcsA) [XSE73965.1]; ACP3TA_19960 [XSE71904.1]
GT4 (7): ACP3TA_13525 [XSE70695.1]; ACP3TA_05330 [XSE73779.1]; ACP3TA_13625 [XSE70714.1]; ACP3TA_05295 [XSE73772.1]; ACP3TA_13510 [XSE70692.1]; ACP3TA_05325 [XSE73778.1]; ACP3TA_20300 [XSE71971.1]
GT4+GT4 (1): ACP3TA_13630 [XSE70715.1]
GT5 (1): ACP3TA_04455 (GlgA) [XSE73618.1]
GT9 (6): ACP3TA_05290 (RfaC) [XSE73771.1]; ACP3TA_05310 [XSE73775.1]; ACP3TA_11270 (RfaQ) [XSE74879.1]; ACP3TA_05285 (RfaF) [XSE73770.1]; ACP3TA_05320 (RfaQ) [XSE73777.1]; ACP3TA_05335 [XSE73780.1]
GT19 (1): ACP3TA_00645 (LpxB) [XSE72914.1]
GT20 (1): ACP3TA_08280 (fragment) [XSE74321.1]
GT26 (1): ACP3TA_06460 (WecG) [XSE73989.1]
GT28 (1): ACP3TA_09195 (MurG) [XSE74495.1]
GT30 (1): ACP3TA_05340 (WaaA) [XSE73781.1]
GT35 (2): ACP3TA_04380 (MalP) [XSE73604.1]; ACP3TA_04450 (GlgP) [XSE73617.1]
GT51 (4): ACP3TA_00745 (PbpC) [XSE72933.1]; ACP3TA_02595 (MtgA) [XSE73275.1]; ACP3TA_04260 (MrcA) [XSE73580.1]; ACP3TA_01710 (MrcB) [XSE73110.1]
GT56 (1): ACP3TA_06450 [XSE73987.1]
GT83 (1): ACP3TA_16720 (ArnT) [XSE71294.1]
GT119 (2): ACP3TA_09190 (FtsW) [XSE74494.1]; ACP3TA_11425 (MrdB) [XSE74908.1]
GT120 (1): ACP3TA_06455 (WzyE) [XSE73988.1]
GT121 (3): ACP3TA_05300 [XSE73773.1]; ACP3TA_02905 [XSE73334.1]; ACP3TA_11275 [XSE74880.1]
GTnc (2): ACP3TA_13615 [XSE70712.1]; ACP3TA_17795 [XSE71497.1]
CE9 (1): ACP3TA_11585 (NagA) [XSE74933.1]
CE11 (1): ACP3TA_09225 (LpxC) [XSE74501.1]
AA10 (1): ACP3TA_23825 [XSE72629.1]
AA10+CBM73 (1): ACP3TA_10945 (GbpA) [XSE74817.1]
CBM34+GH13 (1): ACP3TA_10595 (MalZ) [XSE74750.1]
CBM48+GH13 (2): ACP3TA_04470 (GlgB) [XSE73621.1]; ACP3TA_04465 (GlgX) [XSE73620.1]
CBM50 (4): ACP3TA_01190 (ActS) [XSE73016.1]; ACP3TA_19760 (MepM) [XSE71867.1]; ACP3TA_09515 (NlpD) [XSE74556.1]; ACP3TA_20115 (LysM) [XSE71935.1]
CBM50+CBM50 (1): ACP3TA_07475 (AmiB) [XSE74167.1]